MapMan bin: RNA biosynthesis > RNA polymerase II-dependent transcription > transcription co-activation > TFIId complex > TATA-box-binding component
Species: Zoysia japonica ssp. nagirizaki
Database: MapMan bin assignment (PLAZA 5.0)
Identifier: 15.3.4.2.1
Parent bin: RNA biosynthesis > RNA polymerase II-dependent transcription > transcription co-activation > TFIId complex

Genes assigned to this bin (2):
- Zjn_sc00047.1.g03660.1.am.mk
- Zjn_sc02847.1.g00010.1.sm.mk
